Peptidoglycan biosynthesis in Hydrogenivirga caldilitoris

Class: Cell wall biogenesis. Proteins placed by automatic annotation (unreviewed entries).

Member: D-alanine--D-alanine ligase (EC 6.3.2.4). Genes: ddl (BCF55_0622, A0A497XTV2)
  2 D-alanine + ATP = D-alanyl-D-alanine + ADP + phosphate + H(+) [RHEA:11224]
Member: UDP-N-acetylmuramate dehydrogenase (EC 1.3.1.98). Genes: murB (BCF55_0621, A0A497XT91)
  UDP-N-acetyl-alpha-D-muramate + NADP(+) = UDP-N-acetyl-3-O-(1-carboxyvinyl)-alpha-D-glucosamine + NADPH + H(+) [RHEA:12248]
Member: glutamate racemase (EC 5.1.1.3). Genes: murI (BCF55_1599, A0A497XT01)
  L-glutamate = D-glutamate [RHEA:12813]
Member: UDP-N-acetylmuramoyl-L-alanine--D-glutamate ligase (EC 6.3.2.9). Genes: murD (BCF55_0440, A0A497XMM0)
  UDP-N-acetyl-alpha-D-muramoyl-L-alanine + D-glutamate + ATP = UDP-N-acetyl-alpha-D-muramoyl-L-alanyl-D-glutamate + ADP + phosphate + H(+) [RHEA:16429]
Member: UDP-N-acetylglucosamine 1-carboxyvinyltransferase (EC 2.5.1.7). Genes: murA (BCF55_1328, A0A497XSG2)
  phosphoenolpyruvate + UDP-N-acetyl-alpha-D-glucosamine = UDP-N-acetyl-3-O-(1-carboxyvinyl)-alpha-D-glucosamine + phosphate [RHEA:18681]
Member: UDP-N-acetylmuramate--L-alanine ligase (EC 6.3.2.8). Genes: murC (BCF55_1147, A0A497XUN3)
  UDP-N-acetyl-alpha-D-muramate + L-alanine + ATP = UDP-N-acetyl-alpha-D-muramoyl-L-alanine + ADP + phosphate + H(+) [RHEA:23372]
Member: UDP-N-acetylmuramoyl-L-alanyl-D-glutamate--2,6-diaminopimelate ligase (EC 6.3.2.13). Genes: murE (BCF55_0410, A0A497XMJ8)
  UDP-N-acetyl-alpha-D-muramoyl-L-alanyl-D-glutamate + meso-2,6-diaminopimelate + ATP = UDP-N-acetyl-alpha-D-muramoyl-L-alanyl-gamma-D-glutamyl-meso-2,6-diaminopimelate + ADP + phosphate + H(+) [RHEA:23676]
Member: UDP-N-acetylmuramoyl-tripeptide--D-alanyl-D-alanine ligase (EC 6.3.2.10). Genes: murF (BCF55_0175, A0A497XM04)
  D-alanyl-D-alanine + UDP-N-acetyl-alpha-D-muramoyl-L-alanyl-gamma-D-glutamyl-meso-2,6-diaminopimelate + ATP = UDP-N-acetyl-alpha-D-muramoyl-L-alanyl-gamma-D-glutamyl-meso-2,6-diaminopimeloyl-D-alanyl-D-alanine + ADP + phosphate + H(+) [RHEA:28374]
Member: phospho-N-acetylmuramoyl-pentapeptide-transferase (EC 2.7.8.13). Genes: mraY (BCF55_1672, A0A497XT73)
  UDP-N-acetyl-alpha-D-muramoyl-L-alanyl-gamma-D-glutamyl-meso-2,6-diaminopimeloyl-D-alanyl-D-alanine + di-trans,octa-cis-undecaprenyl phosphate = di-trans,octa-cis-undecaprenyl diphospho-N-acetyl-alpha-D-muramoyl-L-alanyl-D-glutamyl-meso-2,6-diaminopimeloyl-D-alanyl-D-alanine + UMP [RHEA:28386]
Member: undecaprenyldiphospho-muramoylpentapeptide beta-N-acetylglucosaminyltransferase (EC 2.4.1.227). Genes: murG (BCF55_1256, A0A497XPR8)
  di-trans,octa-cis-undecaprenyl diphospho-N-acetyl-alpha-D-muramoyl-L-alanyl-D-glutamyl-meso-2,6-diaminopimeloyl-D-alanyl-D-alanine + UDP-N-acetyl-alpha-D-glucosamine = di-trans,octa-cis-undecaprenyl diphospho-[N-acetyl-alpha-D-glucosaminyl-(1->4)]-N-acetyl-alpha-D-muramoyl-L-alanyl-D-glutamyl-meso-2,6-diaminopimeloyl-D-alanyl-D-alanine + UDP + H(+) [RHEA:31227]
Other members. Genes: BCF55_0775 (A0A497XQR4), murJ (BCF55_1095, A0A497XUI6)
